Butanoate metabolism - Enterococcus saigonensis
KEGG pathway esg00650
Organism: Enterococcus saigonensis (Prokaryotes > Bacteria > Bacilli > Enterococcus)
Derived from the reference map by orthology, which does not show that the pathway is active here.
Class: Metabolism > Carbohydrate metabolism

[Reactions]
* Acetoacetyl-CoA + Acetyl-CoA => (S)-3-Hydroxy-3-methylglutaryl-CoA. (S)-3-Hydroxy-3-methylglutaryl-CoA + CoA <=> Acetyl-CoA + H2O + Acetoacetyl-CoA (R01978, EC 2.3.3.10). Catalysed by hydroxymethylglutaryl-CoA synthase: EsVE80_15830.
* Pyruvate => Acetyl-CoA. Acetyl-CoA + Formate <=> CoA + Pyruvate (R00212, EC 2.3.1.54). Catalysed by formate C-acetyltransferase: pflB_1 (EsVE80_06310), pflB_2 (EsVE80_15600).
* Pyruvate => (S)-2-Acetolactate. (S)-2-Acetolactate + CO2 <=> 2 Pyruvate (R00226, EC 2.2.1.6). Catalysed by acetolactate synthase I/II/III large subunit: ilvB (EsVE80_10250), EsVE80_13150; acetolactate synthase I/III small subunit: ilvH (EsVE80_10260).
* (S)-2-Acetolactate => (R)-Acetoin. (S)-2-Acetolactate <=> (R)-Acetoin + CO2 (R02948, EC 4.1.1.5). Catalysed by acetolactate decarboxylase: budA (EsVE80_13140).
* Pyruvate => Acetyl-CoA. 2 Reduced ferredoxin + Acetyl-CoA + CO2 + 2 H+ <=> 2 Oxidized ferredoxin + Pyruvate + CoA (R01196, EC 1.2.7.1). Catalysed by pyruvate-ferredoxin/flavodoxin oxidoreductase: EsVE80_11610.
* Butanal => Butanoyl-CoA. Butanal + CoA + NAD+ <=> Butanoyl-CoA + NADH + H+ (R01172, EC 1.2.1.10). Catalysed by acetaldehyde dehydrogenase / alcohol dehydrogenase: aad (EsVE80_20570).
* Glutaconyl-1-CoA => Crotonoyl-CoA. Glutaconyl-1-CoA <=> Crotonoyl-CoA + CO2 (R03028, EC 1.3.8.6, 7.2.4.5). Catalysed by carboxybiotin decarboxylase: EsVE80_15340, EsVE80_22520; glutaconyl-CoA/methylmalonyl-CoA decarboxylase subunit gamma: EsVE80_21000, bcc (EsVE80_22530).
